Organism: Caminicella sporogenes DSM 14501. Proteins placed by automatic annotation (unreviewed entries).

Other members. Genes: lspA (SAMN02745883_01623, A0A1M6QV45)

Pathway: lipoprotein biosynthesis (signal peptide cleavage) (protein modification) in Caminicella sporogenes DSM 14501.
